A KEGG organism pathway
Organism: Janibacter terrae (Prokaryotes > Bacteria > Actinomycetota > Janibacter)
Genes are placed on KEGG's reference pathway by orthology. The organism may not use every step.
Only part of this genome's gene assignments is listed here.

[Reaction sequence 1 (genes listed for only part of it)]
1. L-Valine <=> 3-Methyl-2-oxobutanoic acid. Reaction R01214.
2. 3-Methyl-2-oxobutanoic acid => 2-Dehydropantoate. 5,10-Methylenetetrahydrofolate + 3-Methyl-2-oxobutanoic acid + H2O <=> Tetrahydrofolate + 2-Dehydropantoate (R01226, EC 2.1.2.11). Catalysed by 3-methyl-2-oxobutanoate hydroxymethyltransferase: panB (V3C34_12190).
3. 2-Dehydropantoate <=> (R)-Pantoate. Reaction R02472.
4. New starting compound: L-Aspartate => beta-Alanine. L-Aspartate <=> beta-Alanine + CO2 (R00489, EC 4.1.1.11). Catalysed by aspartate 1-decarboxylase: panD (V3C34_16465).
5. (R)-Pantoate + beta-Alanine => Pantothenate. ATP + (R)-Pantoate + beta-Alanine <=> AMP + Diphosphate + Pantothenate (R02473, EC 6.3.2.1). Catalysed by pantoate--beta-alanine ligase: panC (V3C34_16470).

[Reaction sequence 2 (genes listed for only part of it)]
1. Pantothenate => D-4'-Phosphopantothenate. ATP + Pantothenate <=> ADP + D-4'-Phosphopantothenate (R03018, EC 2.7.1.33). Catalysed by type I pantothenate kinase: coaA (V3C34_15775).
2. D-4'-Phosphopantothenate => (R)-4'-Phosphopantothenoyl-L-cysteine. Reaction R04230 or R04231.
3. (R)-4'-Phosphopantothenoyl-L-cysteine => Pantetheine 4'-phosphate. Reaction R03269.
4. Pantetheine 4'-phosphate <=> Dephospho-CoA. ATP + Pantetheine 4'-phosphate <=> Diphosphate + Dephospho-CoA (R03035, EC 2.7.7.3). Catalysed by pantetheine-phosphate adenylyltransferase: coaD (V3C34_07735).
5. Dephospho-CoA => CoA. ATP + Dephospho-CoA <=> ADP + CoA (R00130, EC 2.7.1.24). Catalysed by dephospho-CoA kinase: coaE (V3C34_11505).

[Further reactions]
* CoA + Apo-[acyl-carrier protein] => Acyl-carrier protein + Adenosine 3',5'-bisphosphate. CoA + Apo-[acyl-carrier protein] <=> Adenosine 3',5'-bisphosphate + Acyl-carrier protein (R01625, EC 2.7.8.-). Catalysed by 4'-phosphopantetheinyl transferase: V3C34_06345.
* Pyruvate => (S)-2-Acetolactate. (S)-2-Acetolactate + CO2 <=> 2 Pyruvate (R00226, EC 2.2.1.6). Catalysed by acetolactate synthase I/III small subunit: ilvN (V3C34_07560).
* (S)-2-Acetolactate => (R)-2,3-Dihydroxy-3-methylbutanoate. (R)-2,3-Dihydroxy-3-methylbutanoate + NADP+ <=> (S)-2-Acetolactate + NADPH + H+ (R04439, EC 1.1.1.86). Catalysed by ketol-acid reductoisomerase: ilvC (V3C34_07565).
* (R)-2,3-Dihydroxy-3-methylbutanoate => 3-Methyl-2-oxobutanoic acid. (R)-2,3-Dihydroxy-3-methylbutanoate <=> 3-Methyl-2-oxobutanoic acid + H2O (R04441, EC 4.2.1.9). Catalysed by dihydroxy-acid dehydratase: ilvD (V3C34_07580).
* Pantetheine => Pantetheine 4'-phosphate. ATP + Pantetheine <=> ADP + Pantetheine 4'-phosphate (R02971, EC 2.7.1.33). Catalysed by type I pantothenate kinase: coaA.
* N-((R)-Pantothenoyl)-L-cysteine => (R)-4'-Phosphopantothenoyl-L-cysteine. ATP + N-((R)-Pantothenoyl)-L-cysteine <=> ADP + (R)-4'-Phosphopantothenoyl-L-cysteine (R04391, EC 2.7.1.33). Catalysed by type I pantothenate kinase: coaA.

This pathway is Pantothenate and CoA biosynthesis - Janibacter terrae.
KEGG pathway jtr00770
Class: Metabolism > Metabolism of cofactors and vitamins

[Modules complete in this genome]
* Valine/isoleucine biosynthesis, pyruvate => valine / 2-oxobutanoate => isoleucine (M00019)
* Pantothenate biosynthesis, valine/L-aspartate => pantothenate (M00119)
* Coenzyme A biosynthesis, pantothenate => CoA (M00120)
